Cell cycle organisation > DNA replication > telomere replication > telomerase ribonucleoprotein complex > associated component POT
Actinidia chinensis, MapMan bin assignment (PLAZA 5.0)

Identifier: 13.2.5.1.2
Parent bin: Cell cycle organisation > DNA replication > telomere replication > telomerase ribonucleoprotein complex

Genes assigned to this bin (1):
- Actinidia07535
